IL1 signaling
Organism: Pan troglodytes. WikiPathways WP195.
This pathway was inferred from Homo sapiens pathway WP195.gpml (WP195_r141560) with a 98.0% conversion rate.
Classified as: signaling pathway in the adaptive immune response; interleukin-1 signaling pathway; oxidative phosphorylation pathway; Interleukin mediated signaling pathway

The IL-1 family of cytokines currently consists of 11 members which are encoded by distinct genes and includes IL-1α, IL-1β, and the IL-1 Receptor antagonist (IL-1RA). The major role of IL-1 type cytokines is to control pro-inflammatory reactions in response to tissue injury - either due to pathogen-associated molecular patterns (PAMPs) or Danger associated molecular patterns (DAMPs). Interleukin-1 (IL-1), which includes IL-1α and IL-1β, plays a crucial role in many auto inflammatory diseases. IL- 1α and IL-1β are produced predominantly by macrophages and monocytes, and to a lesser extent by other cell types such as epithelial cells endothelial cells and fibroblasts. IL-1 alpha, is a membrane anchored protein which signals through autocrine or juxtracrine mechanisms where as the soluble IL-1β acts in a paracrine or systemic manner. Significant progress has been achieved in the study of the signaling events mediated by IL-1 and the processes they control. Involvement of IL-1α or IL-1β in host responses to infections caused by intracellular microorganisms such as Mycobacterium tuberculosis as well as in autoinflammatory diseases makes its signaling components important candidates for drug targetting for these diseases. The two forms of IL-1 (IL-1α and IL-1β) bind to the same cellular receptor, the Type I IL- 1 receptor (IL-1RI) to induce signaling. Upon receptor engagement, IL-1R1 forms a heterodimer with IL-1 receptor accessory protein (IL-1RAcP), which functions as a co receptor. IL-1RAcP cannot bind directly to IL-1 but is essential for IL-1-mediated signaling. Binding of IL-1 to this receptor complex leads to the activation of the transcription factor NF-κB through different signaling mechanisms. Two IL-1 receptor-associated kinases, IRAK-1 and IRAK-2 have been implicated in the activation of NF-κB. IRAK 1 and 2 functions as adapter proteins and protein kinases to transmit downstream signals. It recruits TRAF6 to the IL-1 receptor complex via an interaction with IL-1RAcP. Oligomerization of TRAF6 and subsequent formation of TAK1 and MEKK3 signaling complexes relays the signal via NF-κB-inducing kinase (NIK) to two I-kappaB kinases (IKK-1 and -2), leading to NF-kappaB activation. Activation of other mitogen activated protein kinases, including JNKs and p38 MAPK through various MAP2Ks also play important roles in mediating IL-1 responses by activating transcription through the AP-1 transcription factor. The above mentioned signaling events co-operatively induce the expression of IL-1 target genes such as CCL2, IL-8 and IL-6. The interactions and intersections between canonical and non-canonical Interleukin-1 signaling systems are depicted in the pathway map. Regulation of IL-1 signaling can be brought about by various mechanisms. The IL-1 family member IL-1RA can bind to the IL1-R1 receptor with similar affinity as IL-1α and β, but is incapable of activating the signaling response. The type II IL-1 receptor can bind to IL-1 alpha and beta but lacks signaling capacity. The naturally occurring 'shed' domains of the extracellular IL-1 receptor chains (IL-1RI, IL-1RII and IL- 1RAcP) also act as inhibitors of IL-1 signaling. In the cell, IL-1R binds to toll- interacting protein (TOLLIP), which results in the inhibition of IRAK1 and by promoting efficient degradation of IL-1R by targeting the internalized receptor to endosomes. Other mechanisms such as p38MAPK mediated phosphorylation of TAB1 which results in the inactivation of TAK1, and expression of genes including MAPK phosphatase 1 (MKP-1) and Inhibitor of kappa B alpha (NFKBIA) that inhibit IL-1 signaling components also serve as negative regulators of IL-1 signaling.

Please access this pathway at NetSlim database.

If you use this pathway, please cite following paper:
Kandasamy, K., Mohan, S. S., Raju, R., Keerthikumar, S., Kumar, G. S. S., Venugopal, A. K., Telikicherla, D., Navarro, J. D., Mathivanan, S., Pecquet, C., Gollapudi, S. K., Tattikota, S. G., Mohan, S., Padhukasahasram, H., Subbannayya, Y., Goel, R., Jacob, H. K. C., Zhong, J., Sekhar, R., Nanjappa, V., Balakrishnan, L., Subbaiah, R., Ramachandra, Y. L., Rahiman, B. A., Prasad, T. S. K., Lin, J., Houtman, J. C. D., Desiderio, S., Renauld, J., Constantinescu, S. N., Ohara, O., Hirano, T., Kubo, M., Singh, S., Khatri, P., Draghici, S., Bader, G. D., Sander, C., Leonard, W. J. and Pandey, A. (2010). NetPath: A public resource of curated signal transduction pathways. Genome Biology. 11:R3.

Steps of the pathway (the order is not curated; it follows the arrows of the diagram):
1. (IL1B, IL1RAP, IL1A, IL1R1) leads to IRAK1 {Ub} (IL-1 stimulates the interaction of activated IRAK1 with IL1R1 in human osteosarcoma cells and in human 293 cells upon IL-1 stimulation.; IL-1 stimulates the interaction of activated IRAK1 with IL-1RAcP in a constitutive manner in 293 cells and promotes signaling.)
2. IRAK1 {Ub} leads to TOLLIP (IL-1 stimulates the phosphorylation of TOLLIP by activated IRAK1 in 293-Luc cells.)
3. IRAK1 {Ub} leads to IRAK2 (IL-1 stimulated active IRAK1 phosphorylates IRAK2 in 293 cells.)
4. IRAK1 {Ub} leads to IRAK1 {Ub}
5. IRAK1 {Ub} leads to IRAK3
6. IRAK1 {Ub} leads to PELI2
7. IRAK1 {Ub} leads to PELI1
8. IRAK1 {Ub} leads to TRAF6 (IL-1 stimulates the recruitment of IRAK1 to IL-1 receptor complex, followed by interaction of activated IRAK1 with TRAF6 in 293T cells, leading to NFKB activation.)
9. IRAK2 leads to IRAK2
10. IRAK2 leads to TRAF6 (IL-1 stimulates the recruitment of IRAK2 to IL-1 receptor complex, followed by interaction of activated IRAK2 with TRAF6 in 293T cells, leading to NFKB activation.)
11. TRAF6 leads to ECSIT (IL-1 stimulates the interaction of ECSIT with TRAF6 and promotes TRAF6 dependent IRAK mediated activation of NFKB in 293T cells.)
12. TRAF6 leads to SQSTM1
13. ECSIT leads to MAP3K1 {P} (IL-1 stimulates the interaction of the adapter protein ECSIT with MEKK1 in 293 cells.)
14. MAP3K1 {P} leads to MAP2K7 {P} (dashed line)
15. MAP3K1 {P} leads to MAP2K4 {P} (dashed line)
16. MAP2K7 {P} leads to MAPK8 {P} (dashed line)
17. MAP2K4 {P} leads to MAPK8 {P} (dashed line)
18. MAP2K4 {P} leads to MAPK14 {P} (dashed line)
19. MAPK14 {P} leads to MAPKAPK2 {P} (dashed line)
20. MAPK14 {P} leads to MAPK14 {P} (dashed line)
21. MAPKAPK2 {P} leads to HSPB2 {P} (dashed line)
22. MAPK14 {P} leads to ATF2 {P}
23. ATF2 {P} leads to JUN {P}
24. IRAK3 leads to IRAK3
25. (IL1RAP, IL1R1) leads to TOLLIP (IL-1 stimulates the recruitment of TOLLIP to the IL-1 receptor complex where it binds with IL-1RAcP in HEK293T cells.; IL-1 stimulates the interaction of recruited TOLLIP with type I IL-1 receptor and IL-1RAcP through IRAK recruitment and activation in HEK293T cells.)
26. (IL1RAP, IL1R1) leads to MYD88 (IL-1 stimulates the recruitment of MYD88 to the IL-1 receptor complex, further associates with IL-1RAcP in 293T cells which results in the induction of NFKB activity.)
27. (IL1RAP, IL1R1) leads to PTPN11 (LOC104001066) {P} (dashed line)
28. (IL1RAP, IL1R1) leads to PIK3R1
29. (IL1RAP, IL1R1) leads to IRAK2 (IL-1 induces the recruitment of IRAK2 to receptor leading to interaction via NH2 terminal segment with cytoplasmic domain of Type I IL-1 receptor in 293 cells.)
30. MYD88 leads to IRAK4 (IL1A,IL1R1,IL1RAP,MYD88,IRAK4 forms a complex upon stimulation with IL-1 in mouse (EL4 6.1)cells.)
31. IRAK4 leads to IRAK4
32. IRAK4 leads to IRAK1 {Ub}
33. IRAK4 leads to PELI1
34. IRAK4 leads to TRAF6 {Ub} (IL-1 stimulates the interaction of activated IRAK4 with TRAF6 in 293 cells which results in the induction of NFKB activity.)
35. TRAF6 {Ub} leads to PRKCZ (IL-1 stimulates the interaction of N-terminal domain of activated TRAF6 with PRKCZ in 293 cells.)
36. TRAF6 {Ub} leads to TAB2 (IL-1 stimulates the ubiquitination of TAB2 by TRAF6 in 293 cells.)
37. PTPN11 (LOC104001066) {P} leads to PLCG1 {P} (dashed line)
38. PLCG1 {P} leads to Ca²⁺ (dashed line)
39. Ca²⁺ leads to MAP2K2 {P} (dashed line)
40. MYD88 leads to IRAK2
41. MYD88 leads to IRAK1 {Ub} (IL-1 stimulates the recruitment of MYD88 to IL-1 functional receptor complex and subsequent association with underphosphorylated IRAK1 in 293 cells, thereby MYD88 participates in connecting receptors with a downstream kinase IRAK1.)
42. vesicle -- Ligand
43. PIK3R2 leads to AKT1 {P} (dashed line)
44. TRAF6 leads to MAP3K3 {P} (IL-1 stimulates the interaction of MAP3K3 and TRAF6 in mouse embryonic fibroblasts(MEF) cells.; RING and zinc finger domains of TRAF6 were involved in the activation of MEKK3)
45. MAP3K3 {P} leads to MAP2K7 {P} (dashed line)
46. MAP3K3 {P} leads to MAP2K3 {P} + IKBKG (dashed line)
47. MAP3K3 {P} leads to MAP2K6 {P} (dashed line)
48. MAP2K3 {P} leads to MAPK14 {P} (dashed line)
49. MAP2K6 {P} leads to MAPK14 {P} (dashed line)
50. TRAF6 leads to TAB3 (IL-1 stimulates the ubiquitination of TAB3 by TRAF6 in 293 cells.)
51. TRAF6 leads to MAP3K7 {P} (IL-1 stimulates the polyubiquitination of TAK1 by TRAF6 in mouse embryonic fibroblasts (MEF) cells.)
52. MAP3K7 {P} leads to MAP3K3 {P} (IL-1 stimulates the formation of a complex consisting of MAP3K3,TRAF6 and MAP3K7 in mouse embryonic fibroblasts cells.)
53. MAP3K7 {P} leads to MAP3K7 {P}
54. MAP3K7 {P} leads to MAP3K14
55. MAP3K7 {P} leads to MAP2K4 {P} + MAP2K6 {P} + MAP2K3 {P} (dashed line)
56. MAP3K14 leads to CHUK {P} (IL-1 stimulates the phosphorylation of NIK by activated TAK1, followed by its association with IKK-alpha in 293 cells. Thus, TAK1 induced activation of IKK-alpha is achieved through activation of NIK.)
57. CHUK {P} leads to RELA {P} (p65 NFKB(RELA) is phosphorylated by IKK beta upon IL-1 stimulation in HeLa cells.)
58. RELA {P} leads to RELA {P} (dashed line)
59. MAP3K2 {P} leads to MAP2K4 {P} + MAP2K7 {P}
60. UBE2N leads to TRAF6 {Ub}
61. MAP2K1 {P} leads to MAPK1 {P} (dashed line)
62. IKBKB {P} leads to NFKBIA {P} (IkappaB alpha (NFKBIA) undergoes phosphorylation upon IL-1 stimulation in HeLa cells.)
63. NFKBIA {P} leads to NFKB1 {P}
64. NFKB1 {P} leads to NFKB1 {P} (dashed line)
65. NFKB1 {P} -> CCL2 RNA (transcription/translation) (NFKB activates MCP1 expression upon IL-1 stimulation.)
66. MAPK9 {P} leads to MAPK8 {P} (dashed line)
67. REL {P} leads to REL {P} (dashed line)
68. MAPK9 {P} leads to JUN {P}
69. IL1RAP -- IL1RAP

Also drawn, without a connecting line: TRAF6 {Ub}; MAPK3 {P}

Gene products (55): MAPK8, IKBKG, CHUK, REL, NFKB1, MAP2K2, MAP3K7, MAP3K2, MAP3K3, IL1B, MYD88, MAPKAPK2, IL1RAP, MAP2K3, LOC104001066, RELA, IKBKB, MAPK14, MAP2K1, TOLLIP, UBE2V1, PLCG1, TRAF6, TAB2, TAB3, PRKCZ, PIK3R2, MAPK1, MAPK3, CCL2, NFKBIA, SQSTM1, HSPB2, MAP2K7, MAP2K4, MAP3K1, MAP3K14, ECSIT, IL1A, IL1R1, PIK3R1, TAB1, AKT1, PELI2, MAPK9, NFKBIB, PELI1, UBE2N, MAP2K6, IRAK4, IRAK1, IRAK3, IRAK2, JUN, ATF2

Small molecules: Ca²⁺ (HMDB0000464)

Diagram labels: Legend; mRNA; Protein; Enzyme complex; Protein-protein interaction; Protein - protein dissociation; Leads to through unknown mechanism; Positive regulation of gene expression; Negative regulation of gene expression; Auto catalysis; Label; Acetylation; Deacetylation; Phosphorylation; Dephosphorylation; Sumoylation; Desumoylation; Ubiquitination; Deubiquitination; Methylation; Demethylation; Palmitoylation; Proteolytic cleavage; Inhibition; Transport; Induced catalysis; Phosphorylated protein; Ubiquitinated protein; Translocation; Plasma membrane; Cytoplasm; Extracellular; Endosome; Endoplasmic reticulum; Golgi apparatus; Mitochondrion; Nucleus
References:
- Kandasamy K et al. (2010) NetPath: a public resource of curated signal transduction pathways. Genome Biol. PMID 20067622